Beta oxidation of myristoyl-CoA to lauroyl-CoA

Organism: Danio rerio
Source: Reactome R-DRE-77285; GO: fatty acid beta-oxidation (GO:0006635)

Inferred computationally, by protein orthology, from the curated human pathway; names of forms and residue numbers follow that pathway's proteins.

Part of: mitochondrial fatty acid beta-oxidation of saturated fatty acids

Steps in order:

Reaction 1: myristoyl-CoA+FAD => trans-tetradec-2-enoyl-CoA+FADH2
Reaction: H+ + MYS-CoA + FAD => FADH2 + trans-Tetradec-2-enoyl-CoA
Compartment: mitochondrial matrix
Catalyst: ACADL tetramer, acyl-CoA dehydrogenase activity (EC 1.3.99.3)
Where:
  MYS-CoA = myristoyl-CoA(4-)
  ACADL tetramer = complex of 4 ACADL
Evidence (PubMed): 13295225, 1540149
Follows, from another pathway: 3-Oxopalmitoyl-CoA+CoA-SH => myristoyl-CoA+acetyl-CoA (in Beta oxidation of palmitoyl-CoA to myristoyl-CoA)
Next: step 2
Leads on, in another pathway, to: Reducing equivalents from beta-oxidation of fatty acids transfer to ETF (in Respiratory electron transport)

Reaction 2: (2E)-tetradecenoyl-CoA + H2O => (3S)-hydroxytetradecanoyl-CoA
Reaction: H2O + trans-Tetradec-2-enoyl-CoA => (S)-3-Hydroxytetradecanoyl-CoA
Compartment: mitochondrial matrix
Catalyst: Trifunctional Protein, enoyl-CoA hydratase activity (EC 4.2.1.17)
Where:
  Trifunctional Protein = complex of 2 HADHB, 2 hadhab
Evidence (PubMed): 1550553
Next: step 3

Reaction 3: (S)-3-Hydroxytetradecanoyl-CoA+NAD => 3-Oxotetradecanoyl-CoA+NADH+H
Reaction: NAD + (S)-3-Hydroxytetradecanoyl-CoA => H+ + 3-Oxotetradecanoyl-CoA + NADH
Compartment: mitochondrial matrix
Catalyst: Trifunctional Protein, (3S)-3-hydroxyacyl-CoA dehydrogenase (NAD+) activity (EC 1.1.1.35)
Evidence (PubMed): 1550553
Next: step 4
Leads on, in another pathway, to: NADH enters the respiratory chain at Complex I (in Respiratory electron transport)

Reaction 4: 3-Oxotetradecanoyl-CoA+CoA-SH => Lauroyl-CoA + acetyl-CoA
Reaction: 3-Oxotetradecanoyl-CoA + CoA => LAU-CoA + Ac-CoA
Compartment: mitochondrial matrix
Catalyst: Trifunctional Protein, acetyl-CoA C-acyltransferase activity (EC 2.3.1.16)
Where:
  CoA = coenzyme A(4-)
  LAU-CoA = lauroyl-CoA(4-)
  Ac-CoA = acetyl-CoA(4-)
Evidence (PubMed): 1550553
Leads on, in another pathway, to: lauroyl-CoA+FAD => 2-trans-Dodecenoyl-CoA+FADH2 (in Beta oxidation of lauroyl-CoA to decanoyl-CoA-CoA)

Genes (3): acadl, hadhab, hadhb